Pectin degradation in Penicillium vulpinum

Class: Glycan metabolism. Proteins placed by automatic annotation (unreviewed entries).

Sub-pathway: 2-dehydro-3-deoxy-D-gluconate from pectin
Step 1 of 5: pectinesterase (EC 3.1.1.11). Genes: PENVUL_c044G06008 (A0A1V6RID9), PENVUL_c030G03968 (A0A1V6RT91)
  [(1->4)-alpha-D-galacturonosyl methyl ester](n) + n H2O = [(1->4)-alpha-D-galacturonosyl](n) + n methanol + n H(+) [RHEA:22380]

Not placed at a step:
Other members. Genes: PENVUL_c007G06926 (A0A1V6S5D1)
